Protoporphyrin-IX biosynthesis in Aeribacillus pallidus

Class: Porphyrin-containing compound metabolism. Proteins placed by automatic annotation (unreviewed entries).

Sub-pathway: 5-aminolevulinate from L-glutamyl-tRNA(Glu)
Step 1 of 2: glutamyl-tRNA reductase (EC 1.2.1.70). Genes: hemA (AZI98_06565, A0A165YLM7)
  (S)-4-amino-5-oxopentanoate + tRNA(Glu) + NADP(+) = L-glutamyl-tRNA(Glu) + NADPH + H(+) [RHEA:12344]
Step 2 of 2: glutamate-1-semialdehyde 2,1-aminomutase (EC 5.4.3.8). Genes: hemL (AZI98_00045, A0A162CAQ2), hemL (AZI98_06590, A0A165YLR1)
  (S)-4-amino-5-oxopentanoate = 5-aminolevulinate [RHEA:14265]

Sub-pathway: coproporphyrinogen-III from 5-aminolevulinate
Step 1 of 4: porphobilinogen synthase (EC 4.2.1.24). Genes: AZI98_06585 (A0A165YLQ6)
  2 5-aminolevulinate = porphobilinogen + 2 H2O + H(+) [RHEA:24064]
Step 4 of 4: uroporphyrinogen decarboxylase (EC 4.1.1.37). Genes: hemE (AZI98_05725, A0A165YGV3)
  uroporphyrinogen III + 4 H(+) = coproporphyrinogen III + 4 CO2 [RHEA:19865]
